Carbohydrate metabolism > trehalose metabolism > trehalose-6-phosphate phosphatase
Triticum dicoccoides, MapMan bin assignment (PLAZA 5.0)

Identifier: 3.3.2
Parent bin: Carbohydrate metabolism > trehalose metabolism

Genes assigned to this bin (16):
LOC119275029, LOC119309185, LOC119317355, LOC119324082, LOC119338788, LOC119351828, TRIDC2AG020270, TRIDC2BG024250, TRIDC2BG024280, TRIDC2BG025080, TRIDC2BG062750, TRIDC5AG031490, TRIDC6AG045540, TRIDC6BG053200, TRIDC7AG022560, TRIDC7BG012870
